Organism: Populus trichocarpa
Source: MapMan bin assignment (PLAZA 5.0)

Genes assigned to this bin (3):
- LOC18108355 (hydroxyacylglutathione hydrolase cytoplasmic)
- LOC7491738 (hydroxyacylglutathione hydrolase 2, mitochondrial)
- LOC18106881 (hydroxyacylglutathione hydrolase 2, mitochondrial)

MapMan bin: Cellular respiration > glycolysis > methylglyoxal degradation > hydroxy-acyl-glutathione hydrolase (GLX2)
Identifier: 2.1.2.2
Parent bin: Cellular respiration > glycolysis > methylglyoxal degradation
